# Multi-process regulation > RAM (Regulation of Ace2 and Morphogenesis) signalling

Organism: Erigeron canadensis
Source: MapMan bin assignment (PLAZA 5.0)

Multi-process regulation > RAM (Regulation of Ace2 and Morphogenesis) signalling > protein kinase component (NDR) (5):
- ECA240G3310
- ECA247G0147
- ECA236G4022
- ECA234G4682
- ECA232G3334

Multi-process regulation > RAM (Regulation of Ace2 and Morphogenesis) signalling > NDR-activator component (MOB1/2) (3):
ECA236G0892, ECA240G4726, ECA246G2232

Multi-process regulation > RAM (Regulation of Ace2 and Morphogenesis) signalling > protein kinase component (SIK1) (1):
ECA233G3497

Multi-process regulation > RAM (Regulation of Ace2 and Morphogenesis) signalling > scaffold component (MO25) (6):
- ECA234G0203
- ECA203G0002
- ECA236G3940
- ECA234G2161
- ECA233G2441
- ECA240G0081

Multi-process regulation > RAM (Regulation of Ace2 and Morphogenesis) signalling > scaffold component (FRY) (2):
- ECA232G2419
- ECA238G4655

Identifier: 27.12
Parent bin: Multi-process regulation
Child terms with annotated genes: Multi-process regulation > RAM (Regulation of Ace2 and Morphogenesis) signalling > protein kinase component (NDR) (5); Multi-process regulation > RAM (Regulation of Ace2 and Morphogenesis) signalling > NDR-activator component (MOB1/2) (3); Multi-process regulation > RAM (Regulation of Ace2 and Morphogenesis) signalling > protein kinase component (SIK1) (1); Multi-process regulation > RAM (Regulation of Ace2 and Morphogenesis) signalling > scaffold component (MO25) (6); Multi-process regulation > RAM (Regulation of Ace2 and Morphogenesis) signalling > scaffold component (FRY) (2)
